TRANSCRIPTION_REGULATOR_SAP
Gossypium arboreum, PlantGSEA

SAP Transcription Regulator

Genes (2):
Cotton_A_32051, Cotton_A_40741
